Organism: Carica papaya
Source: MapMan bin assignment (PLAZA 5.0)

ABC1 family (28):
Cpa.g.sc122.21 Cpa.g.sc33.17 Cpa.g.sc3.192 Cpa.g.sc230.3 Cpa.g.c33848 Cpa.g.sc97.65 Cpa.g.sc43.1 Cpa.g.sc213.16 Cpa.g.sc57.7 Cpa.g.sc107.1 Cpa.g.sc12.185 Cpa.g.sc97.101 Cpa.g.sc87.40 Cpa.g.sc40.105 Cpa.g.sc102.36 Cpa.g.sc17.73 Cpa.g.sc57.8 Cpa.g.sc25.158 Cpa.g.sc17.75 Cpa.g.sc9.224 Cpa.g.sc3.35 Cpa.g.sc102.37 Cpa.g.sc14.71 Cpa.g.sc5.7 Cpa.g.sc2.263
Cpa.g.sc90.67 Cpa.g.sc14.14 Cpa.g.sc131.44

ABC2 family (37):
Cpa.g.sc84.30, Cpa.g.sc388.1, Cpa.g.sc66.35, Cpa.g.sc224.8, Cpa.g.sc65.14, Cpa.g.sc23.164, Cpa.g.sc157.65, Cpa.g.sc5.257, Cpa.g.sc131.57, Cpa.g.sc222.15, Cpa.g.sc12.135, Cpa.g.sc19.9, Cpa.g.sc5.60, Cpa.g.sc48.214, Cpa.g.sc107.110, Cpa.g.sc1340.1, Cpa.g.sc42.28, Cpa.g.sc53.101, Cpa.g.sc19.7, Cpa.g.sc84.32, Cpa.g.sc1.305, Cpa.g.sc10.196, Cpa.g.sc1135.1, Cpa.g.sc603.3, Cpa.g.sc90.33,
Cpa.g.sc146.34, Cpa.g.sc65.118, Cpa.g.sc109.4, Cpa.g.sc107.109, Cpa.g.sc114.19, Cpa.g.sc19.11, Cpa.g.sc42.170, Cpa.g.sc19.8, Cpa.g.sc3.5, Cpa.g.sc112.27, Cpa.g.sc388.2, Cpa.g.sc1.239

MapMan bin: Solute transport > primary active transport > ABC superfamily
Identifier: 24.1.3
Parent bin: Solute transport > primary active transport
Child terms with annotated genes: Solute transport > primary active transport > ABC superfamily > ABC1 family (28); Solute transport > primary active transport > ABC superfamily > ABC2 family (37)
